PpGpp biosynthesis in Nocardiopsis composta

Class: Purine metabolism. Proteins placed by automatic annotation (unreviewed entries).

Sub-pathway: ppGpp from GTP
Step 1 of 2: GTP diphosphokinase (EC 2.7.6.5). Genes: HDA36_002048 (A0A7W8VDK4)
  GTP + ATP = guanosine 3'-diphosphate 5'-triphosphate + AMP [RHEA:22088]
